Organism: Haloterrigena salina JCM 13891. Proteins placed by automatic annotation (unreviewed entries).

Sub-pathway: dUMP from dCTP (dUTP route)
Step 1 of 2: dCTP deaminase (EC 3.5.4.13). Genes: dcd (C477_22365, M0BSZ8)
  dCTP + H2O + H(+) = dUTP + NH4(+) [RHEA:22680]

Pathway: dUMP biosynthesis (pyrimidine metabolism) in Haloterrigena salina JCM 13891.
